TCA cycle in Streptomyces qinglanensis CGMCC 4 6825
Subsystem of EMBL GEMs Streptomyces qinglanensis CGMCC 4 6825, a genome-scale metabolic model of Streptomyces qinglanensis CGMCC 4 6825. It holds 4 reactions and 3 genes.
The model file names no subsystems; reactions are grouped by the subsystem or pathway that their identifiers have in BiGG, VMH, KEGG or MetaCyc, so a group may be only a fragment of its pathway.

- 2-Oxoglutarate + CoA + H+ + Oxidized ferredoxin → CO2 + Succinyl-CoA + Reduced ferredoxin in the cytosol. 2-oxoglutarate synthase (rev) (EC 1.2.7.3), no gene assigned.
- ATP + Bicarbonate + Pyruvate → ADP + H+ + Oxaloacetate + Phosphate in the cytosol. Pyruvate carboxylase (EC 6.4.1.1), encoded by WP_075003336.1.
- NAD+ + Dihydrolipoamide → H+ + NADH + Lipoamide in the cytosol. Pyruvate dehydrogenase (dihydrolipoamide dehydrogenase) reversible (EC 1.8.1.4), encoded by WP_075002055.1 and WP_075002851.1.
- 2-Oxoglutarate + H+ + Lipoamide ⇌ CO2 + S Succinyldihydrolipoamide in the cytosol. Oxoglutarate dehydrogenase (lipoamide) (EC 1.2.4.2), no gene assigned.